One subsystem of Gut microbiome atlas model msp_1280, a genome-scale metabolic model of Elusimicrobia bacterium UBA1436 (metagenomic species pangenome msp_1280): 14 reactions.
The model file names no subsystems; reactions are grouped by the subsystem or pathway that their identifiers have in BiGG, VMH, KEGG or MetaCyc, so a group may be only a fragment of its pathway.

1. GTP 7,8-8,9-dihydrolase, EC 3.5.4.16
   H2O + GTP => Formamidopyrimidine nucleoside triphosphate  (cytosol)

2. Formamidopyrimidine nucleoside triphosphate 7,8-8,9-dihydrolase, EC 3.5.4.16
   H2O + Formamidopyrimidine nucleoside triphosphate <=> Formate + H+ + 2,5-Diaminopyrimidine nucleoside triphosphate  (cytosol)

3. GTP 7,8-8,9-dihydrolase, EC 3.5.4.16, 6.-.-.-
   2,5-Diaminopyrimidine nucleoside triphosphate <=> 2,5-Diamino-6-(5'-triphosphoryl-3',4'-trihydroxy-2'-oxopentyl)- amino-4-oxopyrimidine  (cytosol)

4. 2-Amino-4-hydroxy-6-(erythro-1,2,3-trihydroxypropyl), EC 3.5.4.16
   2,5-Diamino-6-(5'-triphosphoryl-3',4'-trihydroxy-2'-oxopentyl)- amino-4-oxopyrimidine => H2O + 7,8-Dihydroneopterin 3'-triphosphate  (cytosol)

5. 2-Amino-4-hydroxy-6-(erythro-1,2,3-trihydroxypropyl), EC 4.2.3.12
   7,8-Dihydroneopterin 3'-triphosphate <=> H+ + Triphosphate + 6-Pyruvoyltetrahydropterin  (cytosol)

6. 2-Amino-4-hydroxy-6-(erythro-1,2,3-trihydroxypropyl), EC 3.1.3.1
   3 H2O + 7,8-Dihydroneopterin 3'-triphosphate => 3 Phosphate + 3 H+ + Dihydroneopterin  (cytosol)

7. 2-Amino-4-hydroxy-6-(D-erythro-1,2,3-trihydroxypropyl)-7,8-, EC 4.1.2.25
   Dihydroneopterin <=> Glycolaldehyde + 6-hydroxymethyl dihydropterin  (cytosol)

8. 2-Amino-4-hydroxy-6-hydroxymethyl-7,8-dihydropteridine:4-, EC 2.5.1.15
   ABEE + 6-hydroxymethyl dihydropterin => H2O + Dihydropteroate  (cytosol)

9. 7,8-dihydropteroate:L-glutamate ligase (ADP-forming), EC 6.3.2.12, 6.3.2.17
   ATP + L-Glutamate + Dihydropteroate => ADP + Phosphate + H+ + Dihydrofolate  (cytosol)

10. ATP:2-amino-4-hydroxy-6-hydroxymethyl-7,8-dihydropteridine, EC 2.7.6.3
   ATP + 6-hydroxymethyl dihydropterin => AMP + 2-Amino-4-hydroxy-6-hydroxymethyl-7-8-dihydropteridinediphosphate  (cytosol)

11. 2-Amino-4-hydroxy-6-hydroxymethyl-7,8-dihydropteridine-, EC 2.5.1.15
   ABEE + 2-Amino-4-hydroxy-6-hydroxymethyl-7-8-dihydropteridinediphosphate => PPi + Dihydropteroate  (cytosol)

12. Tetrahydrofolate:L-glutamate gamma-ligase (ADP-forming), EC 6.3.2.17
   ATP + L-Glutamate + Tetrahydrofolate => ADP + Phosphate + H+ + THF-L-glutamate  (cytosol)

13. NADH:6,7-dihydropteridine oxidoreductase, EC 1.5.1.34
   NADH + H+ + Dihydrobiopterin => NAD + Tetrahydrobiopterin  (cytosol)

14. NADPH:6,7-dihydropteridine oxidoreductase, EC 1.5.1.34
   NADPH + H+ + Dihydrobiopterin => NADP + Tetrahydrobiopterin  (cytosol)

Subsystem: Folate biosynthesis